Vesicle trafficking > exocytic trafficking > Exocyst complex > component SEC10
Pisum sativum, MapMan bin assignment (PLAZA 5.0)

Identifier: 22.5.1.6
Parent bin: Vesicle trafficking > exocytic trafficking > Exocyst complex

Genes assigned to this bin (2):
- Psat4g164920
- Psat3g201360
